Gluconeogenesis in Paenibacillus yonginensis

Class: Carbohydrate biosynthesis. Proteins placed by automatic annotation (unreviewed entries).

Member: fructose-bisphosphatase (EC 3.1.3.11). Genes: fbp (AWM70_20105, A0A1B1N5D1)
  beta-D-fructose 1,6-bisphosphate + H2O = beta-D-fructose 6-phosphate + phosphate [RHEA:11064]
Member: glucose-6-phosphate isomerase (EC 5.3.1.9). Genes: pgi (AWM70_02305, A0A1B1MWJ0)
  alpha-D-glucose 6-phosphate = beta-D-fructose 6-phosphate [RHEA:11816]
Member: triose-phosphate isomerase (EC 5.3.1.1). Genes: tpiA (AWM70_18120, A0A1B1N4A6)
  D-glyceraldehyde 3-phosphate = dihydroxyacetone phosphate [RHEA:18585]
Member: L-serine ammonia-lyase (EC 4.3.1.17). Genes: AWM70_03035 (A0A1B1MWW8)
  L-serine = pyruvate + NH4(+) [RHEA:19169]
